N-acetylneuraminate degradation in Actinobaculum massiliense ACS-171-V-Col2

Class: Amino-sugar metabolism. Proteins placed by automatic annotation (unreviewed entries).

Sub-pathway: D-fructose 6-phosphate from N-acetylneuraminate
Step 3 of 5: N-acylglucosamine-6-phosphate 2-epimerase (EC 5.1.3.9). Genes: nanE (HMPREF9233_00682, K9F397)
  an N-acyl-D-glucosamine 6-phosphate = an N-acyl-D-mannosamine 6-phosphate [RHEA:23932]
